Polypeptide chain elongation in Panacibacter ginsenosidivorans

Class: Protein biosynthesis. Proteins placed by automatic annotation (unreviewed entries).

Other members. Genes: efp (FRZ67_00720, A0A5B8V3E3)
